DNA damage response > nucleotide excision repair (NER) > XPF-ERCC1 DNA repair endonuclease complex > scaffolding component ERCC1
Avicennia marina, MapMan bin assignment (PLAZA 5.0)

Identifier: 14.6.4.2
Parent bin: DNA damage response > nucleotide excision repair (NER) > XPF-ERCC1 DNA repair endonuclease complex

Genes assigned to this bin (1):
- MSTRG.306
